One subsystem of EMBL GEMs Azoarcus olearius DQS4, a genome-scale metabolic model of Azoarcus olearius DQS4: 11 reactions and 19 genes.
The model file names no subsystems; reactions are grouped by the subsystem or pathway that their identifiers have in BiGG, VMH, KEGG or MetaCyc, so a group may be only a fragment of its pathway.

1. Alanyl aminopeptidase (cys-gly), EC 3.4.13.18
   Cys-Gly + H2O → L-Cysteine + Glycine  (cytosol)
   Genes: WP_011765747.1 or WP_065340009.1 or WP_065340984.1 or WP_065341135.1

2. Cysteine desulfurase
   L-Cysteine → L-Alanine + Sulfur  (cytosol)
   Genes: WP_011765747.1

3. Sulfate adenyltransferase, EC 2.7.7.4
   ATP + GTP + H2O + Sulfate → Adenosine 5'-phosphosulfate + GDP + Phosphate + Diphosphate  (cytosol)
   Genes: WP_011767142.1 or (WP_011764163.1 and WP_065339533.1)

4. Adenylyl-sulfate kinase, EC 2.7.1.25
   Adenosine 5'-phosphosulfate + ATP → ADP + H+ + 3'-Phosphoadenylyl sulfate  (cytosol)
   Genes: WP_011765971.1 or (WP_011764163.1 and WP_065339533.1)

5. Phosphoadenylyl-sulfate reductase (thioredoxin), EC 1.8.4.8
   3'-Phosphoadenylyl sulfate + Reduced thioredoxin → 2 H+ + Adenosine 3',5'-bisphosphate + Sulfite + Oxidized thioredoxin  (cytosol)
   Genes: WP_011764764.1 or WP_065341584.1

6. 3',5'-bisphosphate nucleotidase, EC 3.1.3.7
   H2O + Adenosine 3',5'-bisphosphate → AMP + Phosphate  (cytosol)

7. Phosphoadenylyl-sulfate reductase (glutaredoxin), EC 1.8.4.8
   Glutaredoxin (reduced) + 3'-Phosphoadenylyl sulfate → Glutaredoxin (oxidized) + 2 H+ + Adenosine 3',5'-bisphosphate + Sulfite  (cytosol)
   Genes: WP_011764717.1 or WP_041643779.1

8. Serine O-acetyltransferase, EC 2.3.1.30
   Acetyl-CoA + L-Serine ⇌ O-Acetyl-L-serine + Coenzyme A  (cytosol)
   Genes: WP_011765750.1 or WP_065339502.1 or WP_065339585.1

9. Cysteine synthase, EC 2.5.1.65
   O-Acetyl-L-serine + Hydrogen sulfide → Acetate + L-Cysteine + H+  (cytosol)
   Genes: WP_011764811.1 or WP_065339555.1 or WP_065340686.1

10. O-acetyl-L-serine sulfhydrylase, EC 2.5.1.47
   O-Acetyl-L-serine + Thiosulfate → Acetate + S-Sulfo-L-cysteine  (cytosol)
   Genes: WP_011764811.1 or WP_065340886.1

11. S-sulfo-L-cysteine sulfite lyase
   2 Reduced glutathione + S-Sulfo-L-cysteine → L-Cysteine + Oxidized glutathione + H+ + Sulfite  (cytosol)

Subsystem: Cysteine Metabolism